Organism: Neolewinella marina. Proteins placed by automatic annotation (unreviewed entries).

Sub-pathway: D-glyceraldehyde 3-phosphate and glycerone phosphate from D-glucose
Step 2 of 4: glucose-6-phosphate isomerase (EC 5.3.1.9). Genes: pgi (CGL56_01485, A0A2G0CIF5)
  alpha-D-glucose 6-phosphate = beta-D-fructose 6-phosphate [RHEA:11816]
Step 3 of 4: 6-phosphofructokinase (EC 2.7.1.11). Genes: pfkA (CGL56_02935, A0A2G0CJ64)
  beta-D-fructose 6-phosphate + ATP = beta-D-fructose 1,6-bisphosphate + ADP + H(+) [RHEA:16109]
Step 4 of 4: fructose-bisphosphate aldolase (EC 4.1.2.13). Genes: CGL56_10400 (A0A2G0CFV8)
  beta-D-fructose 1,6-bisphosphate = D-glyceraldehyde 3-phosphate + dihydroxyacetone phosphate [RHEA:14729]

Sub-pathway: D-glyceraldehyde 3-phosphate from glycerone phosphate
Step 1 of 1: triose-phosphate isomerase (EC 5.3.1.1). Genes: tpiA (CGL56_09920, A0A2G0CG30)
  D-glyceraldehyde 3-phosphate = dihydroxyacetone phosphate [RHEA:18585]

Sub-pathway: pyruvate from D-glyceraldehyde 3-phosphate
Step 2 of 5: phosphoglycerate kinase (EC 2.7.2.3). Genes: pgk (CGL56_17515, A0A2G0CB09)
  (2R)-3-phosphoglycerate + ATP = (2R)-3-phospho-glyceroyl phosphate + ADP [RHEA:14801]
Step 3 of 5: phosphoglycerate mutase (2,3-diphosphoglycerate-dependent) (EC 5.4.2.11); phosphoglycerate mutase (2,3-diphosphoglycerate-independent) (EC 5.4.2.12). Genes: gpmI (CGL56_02010, A0A2G0CIN1)
  (2R)-2-phosphoglycerate = (2R)-3-phosphoglycerate [RHEA:15901]
Step 4 of 5: phosphopyruvate hydratase (EC 4.2.1.11). Genes: eno (CGL56_11255, A0A2G0CE72)
  (2R)-2-phosphoglycerate = phosphoenolpyruvate + H2O [RHEA:10164]
Step 5 of 5: pyruvate kinase (EC 2.7.1.40). Genes: pyk (CGL56_04970, A0A2G0CK85)
  pyruvate + ATP = phosphoenolpyruvate + ADP + H(+) [RHEA:18157]

Pathway: glycolysis (carbohydrate degradation) in Neolewinella marina.
